Organism: Alteromonas naphthalenivorans. Proteins placed by automatic annotation (unreviewed entries).

Sub-pathway: ADP-L-glycero-beta-D-manno-heptose from D-glycero-beta-D-manno-heptose 7-phosphate
Step 1 of 4: D-glycero-beta-D-manno-heptose-7-phosphate kinase (EC 2.7.1.167); D-glycero-beta-D-manno-heptose 1-phosphate adenylyltransferase (EC 2.7.7.70). Genes: hldE (ambt_03540, F5ZC20)
  D-glycero-beta-D-manno-heptose 7-phosphate + ATP = D-glycero-beta-D-manno-heptose 1,7-bisphosphate + ADP + H(+) [RHEA:27473]
  D-glycero-beta-D-manno-heptose 1-phosphate + ATP + H(+) = ADP-D-glycero-beta-D-manno-heptose + diphosphate [RHEA:27465]

Pathway: ADP-L-glycero-beta-D-manno-heptose biosynthesis (nucleotide-sugar biosynthesis) in Alteromonas naphthalenivorans.
